AGORA2 Fulvimarina pelagi HTCC2506: Pyrimidine synthesis
Organism: Fulvimarina pelagi HTCC2506
9 reactions and 14 genes.

1. Carbamoyl-Phosphate Synthase (Glutamine-Hydrolysing) (CBPS), EC 6.3.5.5
   2 ATP + L-glutamine + H2O + Bicarbonate -> 2 ADP + Carbamoyl phosphate + L-glutamate + 2 H+ + phosphate  (cytosol)
   Genes: FP2506_RS07650 and FP2506_RS07640

2. aspartate carbamoyltransferase (ASPCT), EC 2.1.3.2
   L-aspartate + Carbamoyl phosphate -> N-Carbamoyl-L-aspartate + H+ + phosphate  (cytosol)
   Genes: FP2506_RS03935

3. Dihydroorotase (DHORTS), EC 3.5.2.3
   (S)-dihydroorotate + H2O <-> N-Carbamoyl-L-aspartate + H+  (cytosol)
   Genes: FP2506_RS03930 or FP2506_RS03610

4. CTP Synthase (Glutamine) (CTPS2), EC 6.3.4.2
   ATP + L-glutamine + H2O + UTP -> ADP + CTP + L-glutamate + 2 H+ + phosphate  (cytosol)
   Genes: FP2506_RS10050

5. dihydoorotic acid dehydrogenase (quinone8) (DHORD2), EC 1.3.5.2
   (S)-dihydroorotate + Ubiquinone-8 -> Orotate + Ubiquinol-8  (cytosol)
   Genes: FP2506_RS09190

6. Orotidine-5-phosphate pyrophosphate phosphoribosyltransferase (OROTPT), EC 2.4.2.10
   Orotate + 5-Phospho-alpha-D-ribose 1-diphosphate -> Orotidine 5-phosphate + Diphosphate  (cytosol)
   Genes: FP2506_RS00120

7. Orotidine-5-Phosphate Decarboxylase (OMPDC), EC 4.1.1.23
   H+ + Orotidine 5-phosphate -> CO2 + UMP  (cytosol)
   Genes: FP2506_RS12925

8. dihydroorotic acid (menaquinone-8) (DHORD5), EC 1.3.5.2
   (S)-dihydroorotate + Menaquinone 8 -> Menaquinol 8 + Orotate  (cytosol)
   Genes: FP2506_RS09190

9. yUMP synthetase (YUMPS), EC 4.2.1.70
   alpha-D-Ribose 5-phosphate + uracil <-> H2O + Pseudouridine 5-phosphate  (cytosol)
   Genes: (FP2506_RS16825 and FP2506_RS14940) or (unknown gene and FP2506_RS03445 and FP2506_RS06170 and FP2506_RS13675 and unknown genes

Genes: FP2506_RS03935, FP2506_RS07650, FP2506_RS07640, FP2506_RS10050, FP2506_RS09190, FP2506_RS03930, FP2506_RS03610, FP2506_RS12925, FP2506_RS00120, FP2506_RS16825, FP2506_RS14940, FP2506_RS03445, FP2506_RS06170, FP2506_RS13675